# Stackebrandtia nassauensis DSM 44728

Carbohydrate-active enzymes of this genome, by CAZy family (locus or protein name [GenBank protein]).
Taxonomy ID: 446470
Lineage: cellular organisms; Bacteria; Bacillati; Actinomycetota; Actinomycetes; Glycomycetales; Glycomycetaceae; Stackebrandtia; Stackebrandtia nassauensis
Glycoside Hydrolases (GH) in 96 proteins; GlycosylTransferases (GT) in 37 proteins; Polysaccharide Lyases (PL) in 5 proteins; Carbohydrate Esterases (CE) in 5 proteins; Auxiliary Activitys (AA) in 4 proteins; Carbohydrate-Binding Modules (CBM) in 12 proteins

GH1
  Snas_4280 [ADD43929.1]
  Snas_6279 [ADD45899.1]
GH3
  Snas_1089 [ADD40799.1]
  Snas_3248 [ADD42918.1]
  Snas_1364 [ADD41071.1]
  Snas_2625 [ADD42303.1]
  Snas_5561 [ADD45192.1]
  Snas_1931 [ADD41627.1]
GH5
  Snas_0664 [ADD40377.1]
  Snas_2011 [ADD41706.1]
  Snas_1941 [ADD41637.1]
GH6
  Snas_6330 [ADD45948.1]
  Snas_2947 [ADD42622.1]
GH13
  Snas_1247 [ADD40957.1]
  Snas_3307 [ADD42974.1]
  Snas_3695 [ADD43352.1]
  Snas_4692 [ADD44335.1]
  Snas_5893 [ADD45521.1]
GH15
  Snas_2133 [ADD41827.1]
  Snas_4643 [ADD44286.1]
GH16
  Snas_2952 [ADD42627.1]
  Snas_3954 [ADD43606.1]
  Snas_0284 [ADD40002.1]
  Snas_2626 [ADD42304.1]
  Snas_3331 [ADD42997.1]
GH18
  Snas_2016 [ADD41711.1]
  Snas_6397 [ADD46013.1]
  Snas_0735 [ADD40447.1]
  Snas_4397 [ADD44043.1]
  Snas_4053 [ADD43705.1]
  Snas_4408 [ADD44054.1]
GH18+CBM5
  Snas_4306 [ADD43953.1]
GH19
  Snas_4884 [ADD44525.1]
GH20
  β-N-acetylhexosaminidase (SnHex; Snas_0390) [ADD40107.1]
  Snas_3073 [ADD42744.1]
  Snas_5877 [ADD45505.1]
GH25
  Snas_3414 [ADD43078.1]
  Snas_1363 [ADD41070.1]
  Snas_6054 [ADD45678.1]
GH26
  Snas_3531 (probable fragment) [ADD43193.1]
  Snas_0950 [ADD40661.1]
  Snas_5243 [ADD44877.1]
GH30
  Snas_3362 [ADD43027.1]
  Snas_5017 [ADD44654.1]
GH32
  Snas_3624 [ADD43284.1]
GH33
  Snas_5835 [ADD45465.1]
GH35
  Snas_1050 [ADD40760.1]
GH36
  Snas_0304 [ADD40022.1]
GH38
  Snas_2861 [ADD42536.1]
GH39
  Snas_2658 [ADD42335.1]
  Snas_3044 [ADD42715.1]
GH42
  Snas_2736 [ADD42412.1]
  Snas_0051 [ADD39773.1]
GH43
  Snas_4087 [ADD43739.1]
  Snas_6193 [ADD45816.1]
  β-D-galactofuranosidase (weak activity) (Snas_0206) [ADD39925.1]
  Snas_2698 [ADD42375.1]
GH43+CBM35
  Snas_3932 [ADD43586.1]
GH51
  Snas_0202 [ADD39921.1]
GH63
  Snas_2737 [ADD42413.1]
  Snas_0169 [ADD39889.1]
GH64
  Snas_2627 [ADD42305.1]
GH73
  Snas_2771 [ADD42447.1]
  Snas_2235 [ADD41925.1]
GH75
  Snas_1832 [ADD41528.1]
GH78
  Snas_2877 [ADD42552.1]
GH84
  Snas_2451 [ADD42134.1]
GH89
  Snas_5043 [ADD44680.1]
  Snas_3686 [ADD43343.1]
GH92
  Snas_3322 [ADD42988.1]
  Snas_2076 [ADD41770.1]
GH92+CBM32
  Snas_4670 [ADD44313.1]
GH93
  Snas_3519 [ADD43182.1]
GH101
  Snas_1136 [ADD40846.1]
GH130
  Snas_3439 [ADD43103.1]
  Snas_3437 [ADD43101.1]
GH141
  Snas_0539 [ADD40253.1]
GH154
  Snas_6378 [ADD45994.1]
GH171
  Snas_1365 [ADD41072.1]
  Snas_2755 [ADD42431.1]
GH172
  Snas_3124 [ADD42795.1]
  Snas_3258 [ADD42928.1]
GH183
  Snas_2970 [ADD42645.1]
  Snas_5522 [ADD45153.1]
GH184
  Snas_4522 [ADD44167.1]
  Snas_0487 [ADD40202.1]
  Snas_5428 [ADD45060.1]
GH191
  Snas_2106 [ADD41800.1]
GHnc
  Snas_2754 [ADD42430.1]
  Snas_6224 [ADD45845.1]
  Snas_0733 [ADD40445.1]
  Snas_0734 [ADD40446.1]
  Snas_2808 [ADD42484.1]
GT1
  Snas_3557 [ADD43219.1]
GT2
  Snas_5252 [ADD44886.1]
  Snas_2964 [ADD42639.1]
  Snas_2963 [ADD42638.1]
  Snas_2922 [ADD42597.1]
  Snas_4853 [ADD44494.1]
  Snas_0076 [ADD39798.1]
  Snas_1482 [ADD41186.1]
  Snas_3032 [ADD42703.1]
  Snas_0745 [ADD40457.1]
GT4
  Snas_6389 [ADD46005.1]
  Snas_0179 [ADD39899.1]
  Snas_2679 [ADD42356.1]
  Snas_5953 [ADD45580.1]
  Snas_5674 [ADD45304.1]
  Snas_1007 [ADD40717.1]
  Snas_2349 [ADD42035.1]
  Snas_0399 [ADD40116.1]
  Snas_2168 [ADD41860.1]
  Snas_2409 [ADD42092.1]
  Snas_3438 [ADD43102.1]
  Snas_4876 [ADD44517.1]
  Snas_6016 [ADD45641.1]
  Snas_2407 [ADD42090.1]
GT20
  Snas_4642 [ADD44285.1]
GT26
  Snas_0258 [ADD39976.1]
  Snas_0260 [ADD39978.1]
  Snas_1484 [ADD41188.1]
GT28
  Snas_4011 [ADD43663.1]
GT39
  Snas_5721 [ADD45351.1]
GT51
  Snas_4664 [ADD44307.1]
  Snas_5918 [ADD45546.1]
  Snas_2691 [ADD42368.1]
  Snas_1056 [ADD40766.1]
  Snas_5713 [ADD45343.1]
GT119
  Snas_4012 [ADD43664.1]
  Snas_6474 [ADD46089.1]
PL6
  Snas_3334 [ADD43000.1]
PL7
  Snas_3336 [ADD43002.1]
PL8
  Snas_0850 [ADD40561.1]
PL31
  Snas_0761 [ADD40473.1]
PL33
  Snas_2009 [ADD41704.1]
CE3
  Snas_0748 [ADD40460.1]
CE7
  Snas_3115 [ADD42786.1]
CE9
  Snas_6209 [ADD45831.1]
CE14
  Snas_0724 [ADD40436.1]
  Snas_5506 [ADD45137.1]
AA10
  Snas_3184 [ADD42854.1]
  Snas_2657 [ADD42334.1]
  Snas_1611 [ADD41314.1]
  Snas_2948 [ADD42623.1]
CBM2+GH18
  Snas_4160 [ADD43811.1]
  Snas_2708 [ADD42384.1]
CBM12
  Snas_2713 [ADD42389.1]
  Snas_2317 [ADD42004.1]
CBM13
  Snas_6063 [ADD45687.1]
  Snas_3693 [ADD43350.1]
CBM48+GH13
  Snas_1129 [ADD40839.1]
CBM108
  Snas_1900 [ADD41596.1]
CBM108+CBM108
  Snas_2965 [ADD42640.1]